Organism: Gimibacter soli 6D33, genome GCF_028463845.1 (Alphaproteobacteria); 11 of 16 orthologous groups of one pathway present.

- RsmA, 16S rRNA A1518 and A1519 N6-dimethyltransferase RsmA/KsgA/DIM1 (COG0030; EC 2.1.1.182): PH603_RS09610 (WP_289502216.1, 290 aa)
  adenosine(1518)/adenosine(1519) in 16S rRNA + 4 S-adenosyl-L-methionine = N(6)-dimethyladenosine(1518)/N(6)-dimethyladenosine(1519) in 16S rRNA + 4 S-adenosyl-L-homocysteine + 4 H(+)
- RsmB, 16S rRNA C967 or C1407 C5-methylase, RsmB/RsmF family (COG0144; EC 2.1.1.176): PH603_RS02620 (WP_289504371.1, 444 aa), PH603_RS09300 (WP_289502107.1, 437 aa)
  cytidine(967) in 16S rRNA + S-adenosyl-L-methionine = 5-methylcytidine(967) in 16S rRNA + S-adenosyl-L-homocysteine + H(+)
- RsmD, 16S rRNA G966 N2-methylase RsmD (COG0742; EC 2.1.1.171): PH603_RS04470 (WP_289504761.1, 183 aa)
  guanosine(966) in 16S rRNA + S-adenosyl-L-methionine = N(2)-methylguanosine(966) in 16S rRNA + S-adenosyl-L-homocysteine + H(+)
- RsmE, 16S rRNA U1498 N3-methylase RsmE (COG1385; EC 2.1.1.193): PH603_RS14100 (WP_289503191.1, 244 aa)
  uridine(1498) in 16S rRNA + S-adenosyl-L-methionine = N(3)-methyluridine(1498) in 16S rRNA + S-adenosyl-L-homocysteine + H(+)
- RsmG, 16S rRNA G527 N7-methylase RsmG (COG0357; EC 2.1.1.170): PH603_RS02255 (WP_289504298.1, 210 aa)
  guanosine(527) in 16S rRNA + S-adenosyl-L-methionine = N(7)-methylguanosine(527) in 16S rRNA + S-adenosyl-L-homocysteine
- RmsH, 16S rRNA C1402 N4-methylase RsmH (COG0275; EC 2.1.1.199): PH603_RS06680 (WP_289505254.1, 324 aa)
  cytidine(1402) in 16S rRNA + S-adenosyl-L-methionine = N(4)-methylcytidine(1402) in 16S rRNA + S-adenosyl-L-homocysteine + H(+)
- RsmI, 16S rRNA C1402 (ribose-2'-O) methylase RsmI (COG0313; EC 2.1.1.198): PH603_RS02230 (WP_289504293.1, 302 aa)
  cytidine(1402) in 16S rRNA + S-adenosyl-L-methionine = 2'-O-methylcytidine(1402) in 16S rRNA + S-adenosyl-L-homocysteine + H(+)
- RimM, 16S rRNA maturation factor RimM (COG0806): PH603_RS15970 (WP_289503756.1, 206 aa)
- RsuA, 16S rRNA U516 or 23S rRNA U2605 pseudouridylate synthase RsuA (COG1187; EC 5.4.99.19): PH603_RS04475 (WP_289504764.1, 357 aa), PH603_RS11930 (WP_289502757.1, 183 aa)
  uridine(516) in 16S rRNA = pseudouridine(516) in 16S rRNA
- YbeY, 16S rRNA maturation RNase YbeY (COG0319): PH603_RS00530 (WP_289503962.1, 199 aa)
- RlmE, 16S rRNA U1369 methylase RlmE/FtsJ (COG0293): PH603_RS09290 (WP_289502104.1, 246 aa)
Not found in this genome: RsmC (COG2813), IMP4 (COG2136), Nop10 (COG2260), Tsr3 (COG2042), GAR1 (COG3277)

Pathway or system: 16S rRNA modification.
